Pathway: Glycerophospholipid metabolism - Catalinimonas niigatensis
KEGG pathway cnq00564
Organism: Catalinimonas niigatensis (Prokaryotes > Bacteria > Bacteroidota > Catalinimonas)
Derived from the reference map by orthology, which does not show that the pathway is active here.
Only part of this genome's gene assignments is listed here.
Class: Metabolism > Lipid metabolism

## Reactions
CDP-diacylglycerol => Phosphatidylserine. CDP-diacylglycerol + L-Serine <=> CMP + Phosphatidylserine (R01800, EC 2.7.8.8). Catalysed by CDP-diacylglycerol---serine O-phosphatidyltransferase: pssA (PZB72_24700).
sn-Glycero-3-phosphocholine => sn-Glycerol 3-phosphate + Choline. sn-Glycero-3-phosphocholine + H2O <=> Choline + sn-Glycerol 3-phosphate (R01030, EC 3.1.4.46). Catalysed by glycerophosphoryl diester phosphodiesterase: PZB72_17580.
sn-Glycerol 3-phosphate => 1-Acyl-sn-glycerol 3-phosphate. Acyl phosphate + sn-Glycerol 3-phosphate <=> 1-Acyl-sn-glycerol 3-phosphate + Orthophosphate (R12241, EC 2.3.1.275). Catalysed by acyl phosphate:glycerol-3-phosphate acyltransferase: plsY (PZB72_15525).
Ethanolamine <=> Acetaldehyde. Ethanolamine <=> Acetaldehyde + Ammonia (R00749, EC 4.3.1.7). Catalysed by ethanolamine ammonia-lyase small subunit: eutC (PZB72_28865).
sn-Glycero-3-phosphoethanolamine => Ethanolamine + sn-Glycerol 3-phosphate. sn-Glycero-3-phosphoethanolamine + H2O <=> Ethanolamine + sn-Glycerol 3-phosphate (R01470, EC 3.1.4.46). Catalysed by glycerophosphoryl diester phosphodiesterase: PZB72_17580.

## Modules complete in this genome
Phosphatidylethanolamine (PE) biosynthesis, PA => PS => PE (M00093)
